Fe-Mo cofactor biosynthesis in Rahnella aquatilis CIP 78.65 = ATCC 33071

Class: Cofactor biosynthesis. Proteins placed by automatic annotation (unreviewed entries).

Other members. Genes: Rahaq2_5094 (H2J2H8), Rahaq2_5105 (H2J2I9), Rahaq2_5106 (H2J2J0)
